Organism: Mycoplasma miroungigenitalium. Proteins placed by automatic annotation (unreviewed entries).

Other members. Genes: efp (HLA87_00615, A0A6M4J8H8)

Pathway: polypeptide chain elongation (protein biosynthesis) in Mycoplasma miroungigenitalium.
